71388.4 (emmamglass/ProbioticsAndWomensHealth): Folate biosynthesis
Organism: Vibrio halioticoli
17 reactions and 18 genes.
The model file names no subsystems; reactions are grouped by the subsystem or pathway that their identifiers have in BiGG, VMH, KEGG or MetaCyc, so a group may be only a fragment of its pathway.
The model names genes by KEGG entries, such as vbr:A6E01_04180. These are probably homologs, not this organism's own genes.

reaction | equation | compartment | EC | gene rule | PMID
Molybdenum Cofactor Biosynthesis Protein 1 | H2O + GTP => 8-amino-2,12,12-trihydroxy-4,4a,5a,6,9,10,11,11a,12,12a-decahydro-[1,3,2]dioxaphosphinino[4',5':5,6]pyrano[3,2-g]pteridine 2-oxide + PPi + H+ | cytosol | 4.1.99.18 | vbr:A6E01_04180 or hcp:HCN_0751 | -
Aminodeoxychorismate Synthase | L-Glutamine + Chorismate <=> L-Glutamate + ADC | cytosol | 2.6.1.85 | vbr:A6E01_07000 or rha:RHA1_ro06665 or vbr:A6E01_01125 | -
7,8-dihydrofolate synthetase | Dihydropteroate + ATP + L-Glutamate => ADP + Phosphate + H+ + Dihydrofolate | cytosol | 6.3.2.12, 6.3.2.17 | vbr:A6E01_08475 | -
Aminodeoxychorismate Lyase | ADC => ABEE + Pyruvate + H+ | cytosol | 4.1.3.38 | vbr:A6E01_08825 | -
(2-amino-4-hydroxy-7,8-dihydropteridin-6-yl)methyl-diphosphate:4-aminobenzoate 2-amino-4-hydroxydihydropteridine-6-methenyltransferase | ABEE + 2-Amino-4-hydroxy-6-hydroxymethyl-7-8-dihydropteridinediphosphate => PPi + Dihydropteroate | cytosol | 2.5.1.15 | vbr:A6E01_10355 | -
2-Amino-4-hydroxy-6-hydroxymethyl-7,8-dihydropteridine:4- | ABEE + 6-hydroxymethyl dihydropterin <=> H2O + Dihydropteroate | cytosol | 2.5.1.15 | vbr:A6E01_10355 | -
7-carboxy-7-carbaguanine:ammonia ligase (ADP-forming) | 2-amino-4-oxo-4,7-dihydro-3H-pyrrolo[2,3-d]pyrimidine-5-carboxylate + ATP + NH3 => 7-Cyano-7-deazaguanine + H2O + ADP + Phosphate + H+ | cytosol | 6.3.4.20 | vbr:A6E01_14435 | -
Gtp 8,9-Hydrolase | H2O + GTP => Formamidopyrimidine nucleoside triphosphate + H+ | cytosol | 3.5.4.16 | vbr:A6E01_14610 or fva:FV113G1_34140 | -
Formamidopyrimidine Nucleoside Triphosphate Amidohydrolase | H2O + Formamidopyrimidine nucleoside triphosphate <=> 2,5-Diaminopyrimidine nucleoside triphosphate + Formate + H+ | cytosol | 3.5.4.16 | vbr:A6E01_14610 or fva:FV113G1_34140 | -
2,5-Diaminopyrimidine Nucleoside Triphosphate Mutase | 2,5-Diaminopyrimidine nucleoside triphosphate <=> 2,5-Diamino-6-(5'-triphosphoryl-3',4'-trihydroxy-2'-oxopentyl)- amino-4-oxopyrimidine | cytosol | 3.5.4.16 | vbr:A6E01_14610 or fva:FV113G1_34140 | -
2-Amino-4-Hydroxy-6-(Erythro-1,2,3-Trihydroxypropyl) Dihydropteridine Triphosphate Hydrolase | 2,5-Diamino-6-(5'-triphosphoryl-3',4'-trihydroxy-2'-oxopentyl)- amino-4-oxopyrimidine => H2O + 7,8-Dihydroneopterin 3'-triphosphate | cytosol | 3.5.4.16 | vbr:A6E01_14610 or fva:FV113G1_34140 | -
2-Amino-4-Hydroxy-6-(Erythro-1,2,3-Trihydroxypropyl) Dihydropteridine Triphosphate Lyase | 7,8-Dihydroneopterin 3'-triphosphate <=> Triphosphate + 6-Pyruvoyltetrahydropterin | cytosol | 4.2.3.12 | vbr:A6E01_17150 | -
7,8-Dihydroneopterin 3'-Triphosphate Acetaldehyde-Lyase (6-Carboxy-5,6,7,8-Tetrahydropterin And Triphosphate-Forming) | H2O + 7,8-Dihydroneopterin 3'-triphosphate <=> 2-amino-4-oxo-3,4,5,6,7,8-hexahydropteridine-6-carboxylate + H+ + Acetaldehyde + Triphosphate | cytosol | 4.1.2.50 | vbr:A6E01_17150 | -
Dihydroneopterin triphosphate pyrophosphatase | H2O + 7,8-Dihydroneopterin 3'-triphosphate => Dihydroneopterin phosphate + PPi + H+ | cytosol | 3.6.1.-, 3.6.1.67 | vta:B0398 | -
2-Amino-4-Hydroxy-6-(Erythro-1,2,3-Trihydroxypropyl) Dihydropteridine Triphosphate Phosphohydrolase (Alkaline Optimum) | 3 H2O + 7,8-Dihydroneopterin 3'-triphosphate => Dihydroneopterin + 3 Phosphate + 2 H+ | cytosol | 3.1.3.1 | pgb:H744_1c1549 or vbr:A6E01_13375 | -
Dihydroneopterin Aldolase | Dihydroneopterin <=> Glycolaldehyde + 6-hydroxymethyl dihydropterin | cytosol | 4.1.2.25 | vbr:A6E01_01870 | -
2-amino-4-hydroxy-6-hydroxymethyldihydropteridine diphosphokinase | 6-hydroxymethyl dihydropterin + ATP <=> 2-Amino-4-hydroxy-6-hydroxymethyl-7-8-dihydropteridinediphosphate + AMP + 2 H+ | cytosol | 2.7.6.3 | vbr:A6E01_10565 or vbr:A6E01_01875 | -

Genes: vbr:A6E01_04180, hcp:HCN_0751, vbr:A6E01_08825, vbr:A6E01_17150, vbr:A6E01_08475, vbr:A6E01_07000, rha:RHA1_ro06665, vbr:A6E01_01125, vbr:A6E01_10565, vbr:A6E01_01875, vta:B0398, vbr:A6E01_14435, pgb:H744_1c1549, vbr:A6E01_13375, vbr:A6E01_14610, fva:FV113G1_34140, vbr:A6E01_10355, vbr:A6E01_01870